EMBL GEMs Mycoplasma putrefaciens KS1: Sulfur metabolism
Organism: Mycoplasma putrefaciens KS1
3 reactions.
The model file names no subsystems; reactions are grouped by the subsystem or pathway that their identifiers have in BiGG, VMH, KEGG or MetaCyc, so a group may be only a fragment of its pathway.

- Adenosine 5'-phosphosulfate + Reduced thioredoxin => AMP + 2 H+ + Sulfite + Oxidized thioredoxin in the cytosol. Adenosine 5'-phosphosulfate reductase; (EC 1.8.4.10), no gene assigned.
- 8 H+ + Sulfite + 3 Ferredoxin (reduced form 4:2) => 3 H2O + Hydrogen sulfide + 3 Ferredoxin (oxidized form 4:2) in the cytosol. Sulfite reductase (ferredoxin dependent), no gene assigned.
- 3 H2O + 3 Nicotinamide adenine dinucleotide phosphate + Methanethiol <=> 4 H+ + Methanesulfonate + 3 Nicotinamide adenine dinucleotide phosphate - reduced in the cytosol. Metanesulfonate reductase  NADPH2 (EC 1.8.2.2), no gene assigned.